# IDL4
Organism: Arabidopsis thaliana
Protein name: Protein IDA-LIKE 4

Receptors in cell-cell communication lists:
HSL1 (Receptor-like protein kinase HSL1): listed by PlantPhoneDB; from STRING